Organism: Paradevosia tibetensis. Proteins placed by automatic annotation (unreviewed entries).

Sub-pathway: IMP from hypoxanthine
Step 1 of 1: hypoxanthine phosphoribosyltransferase (EC 2.4.2.8). Genes: hpt (FNA67_17155, A0A5B9DRM7)
  IMP + diphosphate = hypoxanthine + 5-phospho-alpha-D-ribose 1-diphosphate [RHEA:17973]
  GMP + diphosphate = guanine + 5-phospho-alpha-D-ribose 1-diphosphate [RHEA:25424]

Pathway: IMP biosynthesis via salvage pathway (purine metabolism) in Paradevosia tibetensis.
